Nucleotide Salvage Pathway in Desulfatirhabdium butyrativorans DSM 18734
Subsystem of EMBL GEMs Desulfatirhabdium butyrativorans DSM 18734, a genome-scale metabolic model of Desulfatirhabdium butyrativorans DSM 18734. It holds 86 reactions and 43 genes.
The model file names no subsystems; reactions are grouped by the subsystem or pathway that their identifiers have in BiGG, VMH, KEGG or MetaCyc, so a group may be only a fragment of its pathway.

- AMP + ATP ⇌ 2 ADP in the cytosol. Adenylate kinase (EC 2.7.4.3), encoded by WP_028323183.1.
- AMP + GTP ⇌ ADP + GDP in the cytosol. Adentylate kinase (GTP) (EC 2.7.4.4), encoded by WP_028323183.1.
- 2 ATP + H+ → P1,P4-Bis(5'-adenosyl) tetraphosphate + Diphosphate in the cytosol. Ap4A synthetase (EC 2.7.7), encoded by WP_028324940.1 or WP_051327993.1.
- P1,P4-Bis(5'-adenosyl) tetraphosphate + H2O → 2 ADP + 2 H+ in the cytosol. Ap4A hydrolase (EC 3.6.1.41), no gene assigned.
- ATP + H+ + H2O → ITP + Ammonium in the cytosol. ATP amine hydrolysis (spontaneous) (EC 3.5.4.18), spontaneous (no gene).
- AMP + ITP ⇌ ADP + IDP in the cytosol. Adentylate kinase (ITP), encoded by WP_028323183.1.
- H2O + ITP → H+ + IDP + Phosphate in the cytosol. Nucleoside-triphosphatase (ITP) (EC 3.6.1.5), encoded by WP_028325246.1.
- H2O + ITP → H+ + IMP + Diphosphate in the cytosol. Nucleoside triphosphate pyrophosphorylase (itp) (EC 3.6.1.8), encoded by WP_035258167.1.
- H2O + IMP → Inosine + Phosphate in the cytosol. 5'-nucleotidase (IMP) (EC 3.1.3.5), encoded by WP_028325217.1.
- Inosine + Phosphate ⇌ Hypoxanthine + Alpha-D-Ribose 1-phosphate in the cytosol. Purine-nucleoside phosphorylase (Inosine) (EC 2.4.2.15), encoded by WP_051328078.1.
- H2O + Hypoxanthine + NAD+ → H+ + NADH + Xanthine in the cytosol. Hypoxanthine dehydrogenase (EC 1.17.1.4), encoded by WP_028325492.1 or WP_028325494.1 or WP_028325495.1.
- Phosphate + Xanthosine ⇌ Alpha-D-Ribose 1-phosphate + Xanthine in the cytosol. Purine-nucleoside phosphorylase (Xanthosine) (EC 2.4.2.1), encoded by WP_051328078.1.
- Adenosine + Phosphate ⇌ Adenine + Alpha-D-Ribose 1-phosphate in the cytosol. Purine-nucleoside phosphorylase (Adenosine) (EC 2.4.2.1), encoded by WP_051328078.1 or WP_051328158.1.
- Adenine + H+ + H2O → Hypoxanthine + Ammonium in the cytosol. Adenine deaminase (EC 3.5.4.2), encoded by WP_084502949.1.
- Hypoxanthine + 5-Phospho-alpha-D-ribose 1-diphosphate → IMP + Diphosphate in the cytosol. Hypoxanthine phosphoribosyltransferase (Hypoxanthine) (EC 2.4.2.8), encoded by WP_035256128.1.
- Deoxyinosine + Phosphate ⇌ 2-Deoxy-D-ribose 1-phosphate + Hypoxanthine in the cytosol. Purine-nucleoside phosphorylase (Deoxyinosine) (EC 2.4.2.4), encoded by WP_051328078.1.
- Deoxyuridine + Phosphate ⇌ 2-Deoxy-D-ribose 1-phosphate + Uracil in the cytosol. Deoxyuridine phosphorylase (EC 2.4.2.4), encoded by WP_051328078.1.
- Deoxyadenosine + Phosphate ⇌ 2-Deoxy-D-ribose 1-phosphate + Adenine in the cytosol. Purine-nucleoside phosphorylase (Deoxyadenosine) (EC 2.4.2.1), encoded by WP_051328078.1.
- Deoxyguanosine + Phosphate ⇌ 2-Deoxy-D-ribose 1-phosphate + Guanine in the cytosol. Purine-nucleoside phosphorylase (Deoxyguanosine) (EC 2.4.2.4), encoded by WP_051328078.1.
- Phosphate + Thymidine ⇌ 2-Deoxy-D-ribose 1-phosphate + Thymine in the cytosol. Thymidine phosphorylase (EC 2.4.2.4), no gene assigned.
- Guanine + 5-Phospho-alpha-D-ribose 1-diphosphate → GMP + Diphosphate in the cytosol. Guanine phosphoribosyltransferase (EC 2.4.2.8), encoded by WP_035256128.1.
- ATP + GMP ⇌ ADP + GDP in the cytosol. Guanylate kinase (GMP:ATP) (EC 2.7.4.8), encoded by WP_051327707.1.
- GMP + H2O → Guanosine + Phosphate in the cytosol. 5'-nucleotidase (GMP) (EC 3.1.3.5), encoded by WP_028325217.1 or WP_051327913.1.
- Guanosine + Phosphate ⇌ Guanine + Alpha-D-Ribose 1-phosphate in the cytosol. Purine-nucleoside phosphorylase (Guanosine) (EC 2.4.2.15), encoded by WP_051328078.1.
- Phosphate + Uridine ⇌ Alpha-D-Ribose 1-phosphate + Uracil in the cytosol. Pyrimidine-nucleoside phosphorylase (uracil) (EC 2.4.2.3), no gene assigned.
- 5-Phospho-alpha-D-ribose 1-diphosphate + Uracil → Diphosphate + UMP in the cytosol. Uracil phosphoribosyltransferase (EC 2.4.2.9), encoded by WP_028325697.1.
- H2O + UMP → Phosphate + Uridine in the cytosol. 5'-nucleotidase (UMP) (EC 3.1.3.5), encoded by WP_028325217.1 or WP_028325838.1 or WP_051327913.1.
- ATP + UMP ⇌ ADP + UDP in the cytosol. UMP kinase (EC 2.7.4.4), encoded by WP_028325867.1.
- H2O + NAD+ + Xanthine → H+ + NADH + Urate in the cytosol. Xanthine dehydrogenase (EC 1.17.1.4), encoded by WP_028325492.1 or WP_028325494.1 or WP_028325495.1.
- Cytosine + H+ + H2O → Ammonium + Uracil in the cytosol. Cytosine deaminase (EC 3.5.4.1), encoded by WP_084503069.1.
- ATP + CMP ⇌ ADP + CDP in the cytosol. Cytidylate kinase (CMP) (EC 2.7.4.25), encoded by WP_051328181.1.
- ATP + CDP ⇌ ADP + CTP in the cytosol. Nucleoside-diphosphate kinase (ATP:CDP) (EC 2.7.4.6), encoded by WP_028323183.1 or WP_028326015.1.
- CTP + H2O → CDP + H+ + Phosphate in the cytosol. Nucleoside-triphosphatase (CTP) (EC 3.6.1.5), encoded by WP_028325246.1.
- CDP + H+ + Phosphoenolpyruvate → CTP + Pyruvate in the cytosol. Pyruvate kinase(4) (EC 2.7.1.40), encoded by WP_051327973.1.
- CTP + H2O → CMP + H+ + Diphosphate in the cytosol. Nucleoside triphosphate pyrophosphorylase (ctp) (EC 3.6.1.8), encoded by WP_035258167.1.
- CTP + Reduced thioredoxin → DCTP + H2O + Oxidized thioredoxin in the cytosol. Ribonucleoside triphosphate reductase  CTP (EC 1.17.4.2), encoded by WP_051328047.1.
- ATP + DCDP ⇌ ADP + DCTP in the cytosol. Nucleoside-diphosphate kinase (ATP:dCDP) (EC 2.7.4.6), encoded by WP_028323183.1 or WP_028326015.1.
- DCTP + H2O → DCMP + H+ + Diphosphate in the cytosol. Nucleoside triphosphate pyrophosphorylase (dctp) (EC 3.6.1.65), encoded by WP_035258167.1.
- ATP + DCMP ⇌ ADP + DCDP in the cytosol. Cytidylate kinase (dCMP) (EC 2.7.4.25), encoded by WP_051328181.1.
- DCMP + H2O → Deoxycytidine + Phosphate in the cytosol. 5'-nucleotidase (dCMP) (EC 3.1.3.89), encoded by WP_028325217.1 or WP_051327913.1.
- CDP + Reduced thioredoxin → DCDP + H2O + Oxidized thioredoxin in the cytosol. Ribonucleoside-diphosphate reductase (CDP) (EC 1.17.4.1), encoded by WP_028323700.1 or WP_028325685.1.
- 2 GTP → 2 Diphosphate + Cyclic diguanosine monophosphate in the cytosol. Diguanylate cyclase, encoded by WP_028323192.1 or WP_028323460.1 or WP_028324318.1 or WP_028325042.1 or WP_035257939.1 or WP_051328147.1 or WP_051328318.1 or WP_051328342.1 or WP_084503282.1.
- GTP + H+ + H2O → Ammonium + XTP in the cytosol. GTP amine hydrolysis (spontaneous), spontaneous (no gene).
- H2O + XTP → H+ + Diphosphate + Xanthosine 5'-phosphate in the cytosol. Nucleoside triphosphate pyrophosphorylase (xtp) (EC 3.6.1.66), encoded by WP_051328106.1.
- H2O + Xanthosine 5'-phosphate → Phosphate + Xanthosine in the cytosol. 5'-nucleotidase (XMP) (EC 3.1.3.5), encoded by WP_028325217.1 or WP_051327913.1.
- H2O + 5-Phosphoguanylyl(3->5)guanosine → 2 GMP + H+ in the cytosol. Linear diguanylate phosphodiesterase, no gene assigned.
- ATP + GDP ⇌ ADP + GTP in the cytosol. Nucleoside-diphosphate kinase (ATP:GDP) (EC 2.7.4.6), encoded by WP_028323183.1 or WP_028326015.1.
- ATP + UDP ⇌ ADP + UTP in the cytosol. Nucleoside-diphosphate kinase (ATP:UDP) (EC 2.7.4.6), encoded by WP_028323183.1 or WP_028326015.1.
- H2O + UTP → H+ + Diphosphate + UMP in the cytosol. Nucleoside triphosphate pyrophosphorylase (utp) (EC 3.6.1.8), encoded by WP_035258167.1.
- Reduced thioredoxin + UTP → DUTP + H2O + Oxidized thioredoxin in the cytosol. Ribonucleoside triphosphate reductase  UTP (EC 1.17.4.2), encoded by WP_051328047.1.
- DUTP + H2O → DUMP + H+ + Diphosphate in the cytosol. DUTP diphosphatase (EC 3.6.1.23), encoded by WP_028323976.1 or WP_035258167.1.
- DUMP + H2O → Deoxyuridine + Phosphate in the cytosol. 5'-nucleotidase (dUMP) (EC 3.1.3.89), encoded by WP_028325217.1 or WP_028325838.1 or WP_051327913.1.
- ATP + Deoxyuridine → ADP + DUMP + H+ in the cytosol. Deoxyuridine kinase (ATP:Deoxyuridine) (EC 2.7.1.21), encoded by WP_051328060.1.
- DUMP + 5,10-Methylenetetrahydrofolate → 7,8-Dihydrofolate + DTMP in the cytosol. Thymidylate synthase (EC 2.1.1.45), encoded by WP_028325700.1 or WP_028326065.1.
- ATP + DTMP ⇌ ADP + DTDP in the cytosol. DTMP kinase (EC 2.7.4.9), encoded by WP_028324550.1.
- ATP + DTDP ⇌ ADP + DTTP in the cytosol. Nucleoside-diphosphate kinase (ATP:dTDP) (EC 2.7.4.6), encoded by WP_028323183.1 or WP_028326015.1.
- DTTP + H2O → DTMP + H+ + Diphosphate in the cytosol. Nucleoside triphosphate pyrophosphorylase (dttp) (EC 3.6.1.19), encoded by WP_035258167.1.
- DTMP + H2O → Phosphate + Thymidine in the cytosol. 5'-nucleotidase (dTMP) (EC 3.1.3.89), encoded by WP_028325217.1 or WP_028325838.1 or WP_051327913.1.
- ATP + Thymidine → ADP + DTMP + H+ in the cytosol. Thymidine kinase (ATP:thymidine) (EC 2.7.1.21), encoded by WP_051328060.1.
- ATP + DUDP ⇌ ADP + DUTP in the cytosol. Nucleoside-diphosphate kinase (ATP:dUDP) (EC 2.7.4.6), encoded by WP_028323183.1 or WP_028326015.1.
- ATP + H+ + Nicotinate D-ribonucleotide ⇌ Deamino-NAD+ + Diphosphate in the cytosol. Nicotinate-nucleotide adenylyltransferase (EC 2.7.7.18), encoded by WP_028325850.1.
- CMP + H2O → Cytidine + Phosphate in the cytosol. 5'-nucleotidase (CMP) (EC 3.1.3.91), encoded by WP_028325217.1 or WP_051327913.1.
- AMP + H2O → Adenosine + Phosphate in the cytosol. 5'-nucleotidase (AMP) (EC 3.1.3.5), encoded by WP_028325217.1 or WP_051327913.1.
- Adenosine + ATP → ADP + AMP + H+ in the cytosol. Adenosine kinase (EC 2.7.1.74), encoded by WP_028323183.1 or WP_028323338.1.
- GTP + H2O → GDP + H+ + Phosphate in the cytosol. Nucleoside-triphosphatase (GTP) (EC 3.6.5.6), encoded by WP_028325246.1.
- GTP + H2O → GMP + H+ + Diphosphate in the cytosol. Nucleoside triphosphate pyrophosphorylase (gtp) (EC 3.6.1.8), encoded by WP_035258167.1.
- ATP + H2O → AMP + H+ + Diphosphate in the cytosol. Nucleoside triphosphate pyrophosphorylase (atp) (EC 3.6.1.8), encoded by WP_035258167.1.
- H+ + Phosphoenolpyruvate + UDP → Pyruvate + UTP in the cytosol. Pyruvate kinase(2) (EC 2.7.1.40), encoded by WP_051327973.1.
- GDP + H+ + Phosphoenolpyruvate → GTP + Pyruvate in the cytosol. Pyruvate kinase(3) (EC 2.7.1.40), encoded by WP_051327973.1.
- ADP + Reduced thioredoxin → DADP + H2O + Oxidized thioredoxin in the cytosol. Ribonucleoside-diphosphate reductase (ADP) (EC 1.17.4.1), encoded by WP_028323700.1 or WP_028325685.1.
- ATP + DAMP ⇌ ADP + DADP in the cytosol. Deoxyadenylate kinase (EC 2.7.4.3), encoded by WP_028323183.1.
- ATP + DADP ⇌ ADP + DATP in the cytosol. Nucleoside-diphosphate kinase (ATP:dADP) (EC 2.7.4.6), encoded by WP_028323183.1 or WP_028326015.1.
- DATP + H+ + H2O → DITP + Ammonium in the cytosol. DATP amine hydrolysis (spontaneous), spontaneous (no gene).
- DITP + H2O → DIMP + H+ + Diphosphate in the cytosol. Nucleoside triphosphate pyrophosphorylase (ditp) (EC 3.6.1.66), encoded by WP_035258167.1 or WP_051328106.1.
- DIMP + H2O → Deoxyinosine + Phosphate in the cytosol. 5'-nucleotidase (dIMP), no gene assigned.
- DATP + H2O → DAMP + H+ + Diphosphate in the cytosol. Nucleoside triphosphate pyrophosphorylase (datp) (EC 3.6.1.19), encoded by WP_035258167.1.
- DAMP + H2O → Deoxyadenosine + Phosphate in the cytosol. 5'-nucleotidase (dAMP) (EC 3.1.3.89), encoded by WP_028325217.1 or WP_051327913.1.
- GDP + Reduced thioredoxin → DGDP + H2O + Oxidized thioredoxin in the cytosol. Ribonucleoside-diphosphate reductase (GDP) (EC 1.17.4.1), encoded by WP_028323700.1 or WP_028325685.1.
- ATP + DGMP ⇌ ADP + DGDP in the cytosol. Deoxyguanylate kinase (dGMP:ATP) (EC 2.7.4.8), encoded by WP_051327707.1.
- ATP + DGDP ⇌ ADP + DGTP in the cytosol. Nucleoside-diphosphate kinase (ATP:dGDP) (EC 2.7.4.6), encoded by WP_028323183.1 or WP_028326015.1.
- DGTP + H2O → DGMP + H+ + Diphosphate in the cytosol. Nucleoside triphosphate pyrophosphorylase (dgtp) (EC 3.6.1.19), encoded by WP_035258167.1.
- DGMP + H2O → Deoxyguanosine + Phosphate in the cytosol. 5'-nucleotidase (dGMP) (EC 3.1.3.89), encoded by WP_028325217.1 or WP_051327913.1.
- DGTP + H2O → Deoxyguanosine + Inorganic triphosphate in the cytosol. Nucleoside triphosphate tripolyhydrolase (EC 3.1.5.1), encoded by WP_028323666.1.
- Reduced thioredoxin + UDP → DUDP + H2O + Oxidized thioredoxin in the cytosol. Ribonucleoside-diphosphate reductase (UDP) (EC 1.17.4.1), encoded by WP_028323700.1 or WP_028325685.1.
- ATP + Reduced thioredoxin → DATP + H2O + Oxidized thioredoxin in the cytosol. Ribonucleoside triphosphate reductase  ATP (EC 1.17.4.2), encoded by WP_051328047.1.
- GTP + Reduced thioredoxin → DGTP + H2O + Oxidized thioredoxin in the cytosol. Ribonucleoside triphosphate reductase  GTP (EC 1.17.4.2), encoded by WP_051328047.1.